choline biosynthesis I

Organism: Zea mays Ky21
Source: MaizeGDB_E2P2_Ky21 E2P2 pathway table (computationally predicted pathway/genome database)

Identifier: PWY-3385
Pathway class: Choline Biosynthesis
Linked pathways: phosphocholine -> choline biosynthesis III; choline -> glycine betaine biosynthesis III (plants)
Evidence in the reference record: computational
References: PMID 7748903

Summary (from the reference record of this pathway):
General information: Choline is a fundamental metabolite in plants because of its contribution to the synthesis of the membrane phospholipid phosphatidylcholine, which accounts for 40 to 60% of lipids in non-plastid plant membranes [PMID 12215503]. Choline is also a precursor for the formation of glycine betaine (glycine betaine biosynthesis III (plants)) in certain plants such as spinach, where this osmoprotectant is accumulated and confers also tolerance to salinity, drought, and other environmental stresses. In addition choline has been recognized as an essential nutrient for humans [PMID 11481443]. The choline biosynthetic pathway enables plants to decouple choline synthesis from lipid metabolism (Kennedy pathway - diacylglycerol and triacylglycerol biosynthesis) and provides them with the metabolic flexibility to adapt to environmental conditions where large and variable amounts of choline are beneficial for survival [PMID 11461929]. Pathway information: The first step in choline biosynthesis is the direct decarboxylation of serine to ethanolamine [PMID 11461929], which is catalyzed by a serine decarboxylase unique to plants [PMID 14634155]. Ethanolamine is widely recognized as the entrance compound to choline biosynthesis. The synthesis of choline from ethanolamine may take place at three parallel pathways, where three consecutive N-methylation steps are carried out either on free bases, phospho-bases, or phosphatidyl-bases [PMID 11481443]. Although choline biosynthesis accommodates different pathways in plants, most of them share the enzymatic step forming phosphoethanolamine. The N-methylation, catalyzed by the phosphoethanolamine N-methyltransferase (PEAMT), is considered to be the committing step exerting a major control over flux throughout the pathway. It has been demonstrated that the PEAMT of spinach catalyzes all three N-methylations necessary to yield phosphocholine. The confirmed intermediates of this pathway have been determined as monomethyl- and dimethylphosphoethanolamine [PMID 10799484]. However, Weretilnyk and coworkers [PMID 12228655] argued that the N-methylation of those three steps may be exercised by two different enzymes as they found a different behavior of the enzyme(s) in response to different light settings. The pathway displayed (methylation pathway) represents the main biosynthetic route as found in the chenopods family. The N-methylation may also occur species-specific on the free-base level or the phosphatidyl-base level as shown for soybean, castor bean and barley. Consequently, it has been assumed that the reactions embedded in the nucleotide and methylation pathways may be two characteristics of one overall phosphoaminoalcohol pathway for the formation of phosphatidylcholine in plants. The further metabolic fate of phosphocholine is also species-specific. Phosphocholine can either be directly dephosphorylated to release choline as observed in spinach [PMID 12232019] or incorporated into phosphatidylcholine with the subsequent release of choline, as in tobacco [PMID 10806254]. It has also been suggested that the hydrolization of sinapine yielding sinapic acid and cholin (sinapate ester biosynthesis) may contribute to the content of free choline in plants. The biosynthesis of choline appears to be regulated by a feedback response of phosphocholine inhibiting its own synthesis by decreasing N-methyltransferase (PEAMT) activities involved in the pathway [PMID 10799484]. Pre-growth of carrot and soybean suspension cells as well as Lemna paucicostata in choline enriched culture medium caused a significant decrease of methylated derivatives of phosphoethanolamine. In contrast, the activity of PEAMT was considerably increased when plants were exposed to salt stress [PMID 10799484] [PMID 12232019], which is consistent with the high demand for choline as osmoprotectant precursor in such plants.

Reactions in order:
1. H+ + L-serine => ethanolamine + CO2 (EC 4.1.1; RXN-5641)
   no enzyme is linked to this step in the database
2. ethanolamine + ATP => H+ + O-phosphoethanolamine + ADP (EC 2.7.1.82; ETHANOLAMINE-KINASE-RXN)
   enzyme: ethanolamine kinase, encoded by Zm00031ab028380, Zm00031ab104010, Zm00031ab160570, Zm00031ab305270, Zm00031ab327160, Zm00031ab351270
3. S-adenosyl-L-methionine + O-phosphoethanolamine => H+ + S-adenosyl-L-homocysteine + N-methylethanolamine phosphate (EC 2.1.1.103; 2.1.1.103-RXN)
   enzyme: phosphoethanolamine N-methyltransferase, encoded by Zm00031ab047710, Zm00031ab112990, Zm00031ab153260, Zm00031ab154370, Zm00031ab161610, Zm00031ab230920, Zm00031ab232850, Zm00031ab306090, Zm00031ab355050, Zm00031ab360030, Zm00031ab375270, Zm00031ab382300, Zm00031ab457610
4. S-adenosyl-L-methionine + N-methylethanolamine phosphate => H+ + N-dimethylethanolamine phosphate + S-adenosyl-L-homocysteine (EC 2.1.1.103; RXN-5642)
   no enzyme is linked to this step in the database
5. S-adenosyl-L-methionine + N-dimethylethanolamine phosphate => H+ + phosphocholine + S-adenosyl-L-homocysteine (EC 2.1.1.103; RXN-5643)
   no enzyme is linked to this step in the database
6. phosphocholine + H2O => choline + phosphate (EC 3.1.3.75; RXN-5647; location: periplasm (sensu Gram-negative Bacteria))
   enzyme: phosphoethanolamine/phosphocholine phosphatase, encoded by Zm00031ab249890

Genes (20): Zm00031ab028380, Zm00031ab104010, Zm00031ab160570, Zm00031ab305270, Zm00031ab327160, Zm00031ab351270, Zm00031ab047710, Zm00031ab112990, Zm00031ab153260, Zm00031ab154370, Zm00031ab161610, Zm00031ab230920, Zm00031ab232850, Zm00031ab306090, Zm00031ab355050, Zm00031ab360030, Zm00031ab375270, Zm00031ab382300, Zm00031ab457610, Zm00031ab249890
